Organism: Mus musculus (translated from human by orthology)

Regulation collected from pathway and interaction resources:
- Psap (Prosaposin) activates [this gene product] [HPRD, KEGG-MEDICUS, SPIKE; PMID 7613473, 16713569]
- Acss2 (Acetyl-coenzyme A synthetase, cytoplasmic) induces transcription of [this gene product] [SIGNOR; PMID 28552616]
- Ar (Androgen receptor) regulates transcription of [this gene product] [HTRIdb; PMID 20610535]
- Etv4 induces transcription of [this gene product] [GEREDB, TRRUST, DoRothEA confidence D; PMID 9272862]
- Tfeb induces transcription of [this gene product] [SIGNOR; PMID 28552616]
- Transcription factors without a cited paper, each regulates transcription of [this gene product]: Jun [HOCOMOCO, RegNetwork, TRED, DoRothEA confidence C]
- Binding partners, no direction known: Snca [BioGRID, HINT; PMID 23266198, 21653695]

Target: Gba1
Identifier: P17439
Protein name: Lysosomal acid glucosylceramidase